Organism: Citrobacter rodentium ICC168. Proteins placed by automatic annotation (unreviewed entries).

Member: apolipoprotein N-acyltransferase (EC 2.3.1.269). Genes: lnt (ROD_06691, D2TNH3)
  N-terminal S-1,2-diacyl-sn-glyceryl-L-cysteinyl-[lipoprotein] + a glycerophospholipid = N-acyl-S-1,2-diacyl-sn-glyceryl-L-cysteinyl-[lipoprotein] + a 2-acyl-sn-glycero-3-phospholipid + H(+) [RHEA:48228]

Pathway: lipoprotein biosynthesis (N-acyl transfer) (protein modification) in Citrobacter rodentium ICC168.
